L-proline biosynthesis in Bifidobacterium subtile

Class: Amino-acid biosynthesis. Proteins placed by automatic annotation (unreviewed entries).

Sub-pathway: L-glutamate 5-semialdehyde from L-glutamate
Step 1 of 2: glutamate 5-kinase (EC 2.7.2.11). Genes: proB (BISU_0359, A0A087E7Y2)
  L-glutamate + ATP = L-glutamyl 5-phosphate + ADP [RHEA:14877]
Step 2 of 2: glutamate-5-semialdehyde dehydrogenase (EC 1.2.1.41). Genes: proA (BISU_1006, A0A087E5M6)
  L-glutamate 5-semialdehyde + phosphate + NADP(+) = L-glutamyl 5-phosphate + NADPH + H(+) [RHEA:19541]

Sub-pathway: L-proline from L-glutamate 5-semialdehyde
Step 1 of 1: pyrroline-5-carboxylate reductase (EC 1.5.1.2). Genes: proC (BISU_0648, A0A087EA37)
  L-proline + NAD(+) = (S)-1-pyrroline-5-carboxylate + NADH + 2 H(+) [RHEA:14105]
  L-proline + NADP(+) = (S)-1-pyrroline-5-carboxylate + NADPH + 2 H(+) [RHEA:14109]
Step 1 of 1: pyrroline-5-carboxylate reductase (EC 1.5.1.2). Genes: proC (BISU_0563, A0A087E9V5)
  L-proline + NADP(+) = (S)-1-pyrroline-5-carboxylate + NADPH + 2 H(+) [RHEA:14109]
  L-proline + NAD(+) = (S)-1-pyrroline-5-carboxylate + NADH + 2 H(+) [RHEA:14105]
